Organism: Pteropus alecto. Proteins placed by automatic annotation (unreviewed entries).

Sub-pathway: L-homocysteine from S-adenosyl-L-homocysteine
Step 1 of 1: adenosylhomocysteinase (EC 3.13.2.1). Genes: PAL_GLEAN10024247 (L5JXQ9), PAL_GLEAN10017365 (L5K3I0), PAL_GLEAN10019143 (L5KST3)
  S-adenosyl-L-homocysteine + H2O = L-homocysteine + adenosine [RHEA:21708]

Pathway: L-homocysteine biosynthesis (amino-acid biosynthesis) in Pteropus alecto.
